Fructose and mannose metabolism - Streptomyces seoulensis
KEGG pathway sseo00051
Organism: Streptomyces seoulensis (Prokaryotes > Bacteria > Actinomycetota > Streptomyces)
The steps and any description are KEGG's general ones. This genome's genes are matched to them by orthology.
Class: Metabolism > Carbohydrate metabolism

[GDP-Man biosynthesis, Fru-6P => GDP-Man (module M01000, complete in this genome)]
Step 1: D-Fructose 6-phosphate <=> D-Mannose 6-phosphate. D-Mannose 6-phosphate <=> D-Fructose 6-phosphate (R00772, EC 5.3.1.8). Catalysed by mannose-6-phosphate isomerase: manA (D0Z67_11200), D0Z67_15315.
Step 2: D-Mannose 6-phosphate <=> D-Mannose 1-phosphate (R01818, EC 5.4.2.8). Catalysed by phosphomannomutase: D0Z67_18285, D0Z67_11215; mannose-1-phosphate guanylyltransferase / phosphomannomutase: D0Z67_03820.
Step 3: D-Mannose 1-phosphate => GDP-mannose. GTP + D-Mannose 1-phosphate <=> Diphosphate + GDP-mannose (R00885, EC 2.7.7.13). Catalysed by mannose-1-phosphate guanylyltransferase: D0Z67_11270; mannose-1-phosphate guanylyltransferase / phosphomannomutase: D0Z67_03820.

[Further reactions]
- D-Fructose => D-Fructose 6-phosphate. ATP + D-Fructose <=> ADP + D-Fructose 6-phosphate (R00760, EC 2.7.1.4). Catalysed by fructokinase: D0Z67_02065, D0Z67_06610.
- D-Fructose 6-phosphate => D-Fructose 1,6-bisphosphate. ATP + D-Fructose 6-phosphate <=> ADP + D-Fructose 1,6-bisphosphate (R00756, EC 2.7.1.11). Catalysed by ATP-dependent phosphofructokinase / diphosphate-dependent phosphofructokinase: D0Z67_20250, D0Z67_03180, D0Z67_07435.
- D-Fructose 1,6-bisphosphate => D-Fructose 6-phosphate. D-Fructose 1,6-bisphosphate + H2O <=> D-Fructose 6-phosphate + Orthophosphate (R00762, EC 3.1.3.11). Catalysed by fructose-1,6-bisphosphatase II: glpX (D0Z67_18760).
- D-Fructose 6-phosphate <=> D-Fructose 1,6-bisphosphate. Diphosphate + D-Fructose 6-phosphate <=> Orthophosphate + D-Fructose 1,6-bisphosphate (R00764, EC 2.7.1.90). Catalysed by ATP-dependent phosphofructokinase / diphosphate-dependent phosphofructokinase: D0Z67_20250, D0Z67_03180, D0Z67_07435.
- D-Fructose 1,6-bisphosphate <=> D-Glyceraldehyde 3-phosphate. D-Fructose 1,6-bisphosphate <=> Glycerone phosphate + D-Glyceraldehyde 3-phosphate (R01068, EC 4.1.2.13). Catalysed by fructose-bisphosphate aldolase, class II: D0Z67_02220, D0Z67_15450.
- D-Glyceraldehyde 3-phosphate <=> Glycerone phosphate (R01015, EC 5.3.1.1). Catalysed by triosephosphate isomerase (TIM): D0Z67_06555.
- D-Fructose 1-phosphate <=> Glycerone phosphate + D-Glyceraldehyde (R02568, EC 4.1.2.13). Catalysed by fructose-bisphosphate aldolase, class II: D0Z67_02220, D0Z67_15450.
- D-Fructose 1-phosphate => D-Fructose 1,6-bisphosphate. ATP + D-Fructose 1-phosphate <=> ADP + D-Fructose 1,6-bisphosphate (R13203, EC 2.7.1.56). Catalysed by 1-phosphofructokinase: pfkB (D0Z67_12085).
- D-Fructose => D-Fructose 1-phosphate. Protein N(pi)-phospho-L-histidine + D-Fructose <=> Protein histidine + D-Fructose 1-phosphate (R03232, EC 2.7.1.202). Catalysed by fructose PTS system EIIBC or EIIC component: D0Z67_12080.
- Fructan => D-Fructose. Fructan(n+1) + H2O <=> D-Fructose + Fructan(n) (R00879, EC 3.2.1.80). Catalysed by fructan beta-fructosidase: D0Z67_28950.
- L-Rhamnose <=> L-Rhamnulose (R02437, EC 5.3.1.14). Catalysed by L-rhamnose isomerase / sugar isomerase: rhaI (D0Z67_02035).
- L-Rhamnulose => L-Rhamnulose 1-phosphate. ATP + L-Rhamnulose <=> ADP + L-Rhamnulose 1-phosphate (R03014, EC 2.7.1.5). Catalysed by rhamnulokinase: D0Z67_02045.
- alpha-D-Glucose <=> D-Fructose (R00878, EC 5.3.1.5). Catalysed by xylose isomerase: xylA (D0Z67_02645).
- D-Sorbitol => alpha-D-Glucose. D-Sorbitol + Oxygen <=> alpha-D-Glucose + Hydrogen peroxide (R11620, EC 1.1.3.41). Catalysed by alditol oxidase: D0Z67_23350.
- L-Fuculose 1-phosphate => (S)-Lactaldehyde + Glycerone phosphate. L-Fuculose 1-phosphate <=> Glycerone phosphate + (S)-Lactaldehyde (R02262, EC 4.1.2.17). Catalysed by L-fuculose-phosphate aldolase: D0Z67_06160.
- D-Allose 6-phosphate <=> D-Allulose 6-phosphate (R09030, EC 5.3.1.6). Catalysed by ribose 5-phosphate isomerase B: D0Z67_00920, D0Z67_09560.
- L-Fucose => L-Fucono-1,5-lactone. L-Fucose + NAD+ <=> L-Fucono-1,5-lactone + NADH + H+ (R08926, EC 1.1.1.122). Catalysed by D-threo-aldose 1-dehydrogenase: D0Z67_25355, D0Z67_25805, D0Z67_27300.
- D-Mannitol 1-phosphate <=> Mannitol. D-Mannitol 1-phosphate + H2O <=> Mannitol + Orthophosphate (R02167, EC 3.1.3.22). Catalysed by mannitol-1-/sugar-/sorbitol-6-phosphatase: D0Z67_08375.

[Modules complete in this genome]
- GDP-Man biosynthesis, Fru-6P => GDP-Man (M01000)
